Organism: Rhodnius prolixus. Proteins placed by automatic annotation (unreviewed entries).

Member: protein xylosyltransferase (EC 2.4.2.26). Genes: RPRC005751 (T1HNX7)
  L-seryl-[protein] + UDP-alpha-D-xylose = 3-O-(beta-D-xylosyl)-L-seryl-[protein] + UDP + H(+) [RHEA:50192]
Other members. Genes: RPRC007629 (T1HUA9)

Pathway: heparan sulfate biosynthesis (glycan metabolism) in Rhodnius prolixus.
